D-Arginine and D-ornithine metabolism in Lentihominibacter hominis
Subsystem of 2763645.3 (emmamglass/ProbioticsAndWomensHealth), a genome-scale metabolic model of Lentihominibacter hominis. It holds 3 reactions and 3 genes.
The model file names no subsystems; reactions are grouped by the subsystem or pathway that their identifiers have in BiGG, VMH, KEGG or MetaCyc, so a group may be only a fragment of its pathway.
The model names genes by KEGG entries, such as rgn:RGna_09095. These are probably homologs, not this organism's own genes.

reaction | equation | compartment | EC | gene rule | PMID
rxn02931_c: D-Threo-2,4-Diaminopentanoate:Nadp+ Oxidoreductase(Deaminating) | 2,4-Diaminopentanoate + H2O + NADP ⇌ 2-Amino-4-oxopentanoate + NADPH + NH3 + H+ | cytosol | 1.4.1.12 | rgn:RGna_09095 | -
rxn02930_c: D-threo-2,4-diaminopentanoate:NAD+ oxidoreductase (deaminating) | H2O + NAD + 2,4-Diaminopentanoate ⇌ NADH + NH3 + H+ + 2-Amino-4-oxopentanoate | cytosol | 1.4.1.12 | rgn:RGna_09095 | -
rxn00472_c: Ornithine Racemase | Ornithine ⇌ D-Ornithine | cytosol | 5.1.1.10, 5.1.1.12, 5.1.1.9 | crs:FQB35_15010 or amij:EQM06_10880 | -